One subsystem of EMBL GEMs Actinoalloteichus hymeniacidonis HPA177 T DSM 45092 T, a genome-scale metabolic model of Actinoalloteichus hymeniacidonis HPA177 T DSM 45092 T: 10 reactions and 12 genes.
The model file names no subsystems; reactions are grouped by the subsystem or pathway that their identifiers have in BiGG, VMH, KEGG or MetaCyc, so a group may be only a fragment of its pathway.

reaction | equation | compartment | EC | gene rule | PMID
Glucose 6-phosphate dehydrogenase | D-Glucose 6-phosphate + NADP+ <-> 6-phospho-D-glucono-1,5-lactone + H+ + NADPH | cytosol | 1.1.1.49 | WP_069848802.1 | -
6-phosphogluconolactonase | 6-phospho-D-glucono-1,5-lactone + H2O -> 6-Phospho-D-gluconate + H+ | cytosol | 3.1.1.31 | WP_069848799.1 or WP_069853806.1 | -
6-phosphogluconate dehydratase | 6-Phospho-D-gluconate -> 2-Dehydro-3-deoxy-D-gluconate 6-phosphate + H2O | cytosol | 4.2.1.12 | WP_069847945.1 | -
2-dehydro-3-deoxy-phosphogluconate aldolase | 2-Dehydro-3-deoxy-D-gluconate 6-phosphate -> Glyceraldehyde 3-phosphate + Pyruvate | cytosol | 4.1.2.55 | WP_069847943.1 or WP_069849020.1 | -
Transaldolase | Glyceraldehyde 3-phosphate + Sedoheptulose 7-phosphate <-> D-Erythrose 4-phosphate + D-Fructose 6-phosphate | cytosol | 2.2.1.2 | WP_069848806.1 | -
Transketolase | D-Erythrose 4-phosphate + D-Xylulose 5-phosphate <-> D-Fructose 6-phosphate + Glyceraldehyde 3-phosphate | cytosol | 2.2.1.1 | WP_069848807.1 | -
Transketolase | Alpha-D-Ribose 5-phosphate + D-Xylulose 5-phosphate <-> Glyceraldehyde 3-phosphate + Sedoheptulose 7-phosphate | cytosol | 2.2.1.1 | WP_069848807.1 | -
Phosphogluconate dehydrogenase | 6-Phospho-D-gluconate + NADP+ -> CO2 + NADPH + D-Ribulose 5-phosphate | cytosol | 1.1.1.44 | WP_069850562.1 or WP_084642319.1 | -
Ribulose 5-phosphate 3-epimerase | D-Ribulose 5-phosphate <-> D-Xylulose 5-phosphate | cytosol | 5.1.3.1 | WP_069848772.1 | -
Ribose-5-phosphate isomerase | Alpha-D-Ribose 5-phosphate <-> D-Ribulose 5-phosphate | cytosol | 5.3.1.6 | WP_069853410.1 | -

Subsystem: Pentose phosphate pathway